# Cytoskeleton organisation > actin and tubulin folding > post-CCT Tubulin folding pathway > TFC tubulin folding cofactors > cofactor (TFC-E)

Organism: Lotus japonicus
Source: MapMan bin assignment (PLAZA 5.0)

Genes assigned to this bin (1):
- Lj6g0017830

Identifier: 20.3.3.1.5
Parent bin: Cytoskeleton organisation > actin and tubulin folding > post-CCT Tubulin folding pathway > TFC tubulin folding cofactors
